16bestgem Desmarestia herbacea MALE: protein N-glycosylation initial phase (eukaryotic)
Organism: Desmarestia herbacea
16 reactions and 43 genes.

reaction | equation | compartment | EC | gene rule | PMID
UDP-glucose dolichyl-phosphate glucosyltransferase | UDP-α-D-glucose + a dolichyl phosphate => a dolichyl β-D-glucosyl phosphate + UDP | cytosol | - | D_herbacea_M_contig277_7522_1 | -
ALG6 | a dolichyl β-D-glucosyl phosphate + α-D-Man-(1→2)-α-D-Man-(1→2)-α-D-Man-(1→3)-[α-D-Man-(1→2)-α-D-Man-(1→3)-[α-D-Man-(1→2)-α-D-Man-(1→6)]-α-D-Man-(1→6)]-β-D-Man-(1→4)-β-D-GlcNAc-(1→4)-α-D-GlcNAc-diphosphodolichol => α-D-Glc-(1→3)-α-D-Man-(1→2)-α-D-Man-(1→2)-α-D-Man-(1→3)-[α-D-Man-(1→2)-α-D-Man-(1→3)-[α-D-Man-(1→2)-α-D-Man-(1→6)]-α-D-Man-(1→6)]-β-D-Man-(1→4)-β-D-GlcNAc-(1→4)-α-D-GlcNAc-diphosphodolichol + a dolichyl phosphate + H+ | cytosol | - | (D_herbacea_M_contig49_11640_1) or (D_herbacea_M_contig176_4025_1) | -
dolichyl-P-Glc:Glc1Man2GlcNAc2-PPdolichol α-1,3-glucosyltransferase | a dolichyl β-D-glucosyl phosphate + α-D-Glc-(1→3)-α-D-Man-(1→2)-α-D-Man-(1→2)-α-D-Man-(1→3)-[α-D-Man-(1→2)-α-D-Man-(1→3)-[α-D-Man-(1→2)-α-D-Man-(1→6)]-α-D-Man-(1→6)]-β-D-Man-(1→4)-β-D-GlcNAc-(1→4)-α-D-GlcNAc-diphosphodolichol => α-D-Glc-(1→3)-α-D-Glc-(1→3)-α-D-Man-(1→2)-α-D-Man-(1→2)-α-D-Man-(1→3)-[α-D-Man-(1→2)-α-D-Man-(1→3)-[α-D-Man-(1→2)-α-D-Man-(1→6)]-α-D-Man-(1→6)]-β-D-Man-(1→4)-β-D-GlcNAc-(1→4)-α-D-GlcNAc-diphosphodolichol + a dolichyl phosphate + H+ | cytosol | - | D_herbacea_M_contig49_11640_1 | -
dolichyl-phosphate-glucose-glycolipid alpha-glucosyltransferase | a dolichyl β-D-glucosyl phosphate + α-D-Glc-(1→3)-α-D-Glc-(1→3)-α-D-Man-(1→2)-α-D-Man-(1→2)-α-D-Man-(1→3)-[α-D-Man-(1→2)-α-D-Man-(1→3)-[α-D-Man-(1→2)-α-D-Man-(1→6)]-α-D-Man-(1→6)]-β-D-Man-(1→4)-β-D-GlcNAc-(1→4)-α-D-GlcNAc-diphosphodolichol => α-D-Glc-(1→2)-α-D-Glc-(1→3)-α-D-Glc-(1→3)-α-D-Man-(1→2)-α-D-Man-(1→2)-α-D-Man-(1→3)-[α-D-Man-(1→2)-α-D-Man-(1→3)-[α-D-Man-(1→2)-α-D-Man-(1→6)]-α-D-Man-(1→6)]-β-D-Man-(1→4)-β-D-GlcNAc-(1→4)-α-D-GlcNAc-diphosphodolichol + a dolichyl phosphate + H+ | cytosol | - | (D_herbacea_M_contig591_13156_1) or (D_herbacea_M_contig49_11640_1) or (D_herbacea_M_contig176_4025_1) | -
2.4.1.119-RXN | α-D-Glc-(1→2)-α-D-Glc-(1→3)-α-D-Glc-(1→3)-α-D-Man-(1→2)-α-D-Man-(1→2)-α-D-Man-(1→3)-[α-D-Man-(1→2)-α-D-Man-(1→3)-[α-D-Man-(1→2)-α-D-Man-(1→6)]-α-D-Man-(1→6)]-β-D-Man-(1→4)-β-D-GlcNAc-(1→4)-α-D-GlcNAc-diphosphodolichol + a [protein]-L-asparagine => a dolichyl diphosphate + Glc3Man9(GlcNAc)2-[protein] + H+ | cytosol | - | (D_herbacea_M_contig138_2303_1) or (D_herbacea_M_contig15_2921_1) or (D_herbacea_M_contig276_7516_1 and D_herbacea_M_contig276_7515_1) or (D_herbacea_M_contig149_2810_1) or (D_herbacea_M_contig3_7987_1) or (D_herbacea_M_contig13_1962_1) or (D_herbacea_M_contig1_106_1) or (D_herbacea_M_contig76_14664_1) or (D_herbacea_M_contig327_8769_1) or (D_herbacea_M_contig109_812_1 and D_herbacea_M_contig109_811_1) or (D_herbacea_M_contig129_1870_1) or (D_herbacea_M_contig109_812_1) or (D_herbacea_M_contig109_811_1) or (D_herbacea_M_contig26_6973_1) or (D_herbacea_M_contig109_813_1) | -
GDP-Man:DolP mannosyltransferase | GDP-α-D-mannose + a dolichyl phosphate => a dolichyl β-D-mannosyl phosphate + GDP | cytosol | - | (D_herbacea_M_contig11_928_1) or (D_herbacea_M_contig26_6993_1) or (D_herbacea_M_contig277_7522_1) | -
ALG3 | a dolichyl β-D-mannosyl phosphate + α-D-Man-(1→2)-α-D-Man-(1→2)-α-D-Man-(1→3)-[α-D-Man-(1→6)]-β-D-Man-(1→4)-β-D-GlcNAc-(1→4)-α-D-GlcNAc-diphosphodolichol => α-D-Man-(1→2)-α-D-Man-(1→2)-α-D-Man-(1→3)-[α-D-Man-(1→3)-α-D-Man-(1→6)]-β-D-Man-(1→4)-β-D-GlcNAc-(1→4)-α-D-GlcNAc-diphosphodolichol + a dolichyl phosphate + H+ | cytosol | - | (D_herbacea_M_contig174_3976_1) or (D_herbacea_M_contig1_86_1) or (D_herbacea_M_contig53_12365_1) | -
ALG9 | a dolichyl β-D-mannosyl phosphate + α-D-Man-(1→2)-α-D-Man-(1→2)-α-D-Man-(1→3)-[α-D-Man-(1→3)-α-D-Man-(1→6)]-β-D-Man-(1→4)-β-D-GlcNAc-(1→4)-α-D-GlcNAc-diphosphodolichol => α-D-Man-(1→2)-α-D-Man-(1→2)-α-D-Man-(1→3)-[α-D-Man-(1→2)-α-D-Man-(1→3)-α-D-Man-(1→6)]-β-D-Man-(1→4)-β-D-GlcNAc-(1→4)-α-D-GlcNAc-diphosphodolichol + a dolichyl phosphate + H+ | cytosol | - | (D_herbacea_M_contig464_11272_1) or (D_herbacea_M_contig286_7771_1) | -
ALG12 | a dolichyl β-D-mannosyl phosphate + α-D-Man-(1→2)-α-D-Man-(1→2)-α-D-Man-(1→3)-[α-D-Man-(1→2)-α-D-Man-(1→3)-α-D-Man-(1→6)]-β-D-Man-(1→4)-β-D-GlcNAc-(1→4)-α-D-GlcNAc-diphosphodolichol => α-D-Man-a-(1→2)-α-D-Man-(1→2)-α-D-Man-(1→3)-[α-D-Man-(1→2)-α-D-Man-(1→3)-[α-D-Man-(1→6)]-α-D-Man-(1→6)]-β-D-Man-(1→4)-β-D-GlcNAc-(1→4)-α-D-GlcNAc-diphosphodolichol + a dolichyl phosphate + H+ | cytosol | - | (D_herbacea_M_contig221_5955_1) or (D_herbacea_M_contig546_12597_1) | -
ALG9 | a dolichyl β-D-mannosyl phosphate + α-D-Man-a-(1→2)-α-D-Man-(1→2)-α-D-Man-(1→3)-[α-D-Man-(1→2)-α-D-Man-(1→3)-[α-D-Man-(1→6)]-α-D-Man-(1→6)]-β-D-Man-(1→4)-β-D-GlcNAc-(1→4)-α-D-GlcNAc-diphosphodolichol => α-D-Man-(1→2)-α-D-Man-(1→2)-α-D-Man-(1→3)-[α-D-Man-(1→2)-α-D-Man-(1→3)-[α-D-Man-(1→2)-α-D-Man-(1→6)]-α-D-Man-(1→6)]-β-D-Man-(1→4)-β-D-GlcNAc-(1→4)-α-D-GlcNAc-diphosphodolichol + a dolichyl phosphate + H+ | cytosol | - | (D_herbacea_M_contig286_7771_1) or (D_herbacea_M_contig464_11272_1) | -
2.7.8.15-RXN | UDP-N-acetyl-α-D-glucosamine + a dolichyl phosphate => UMP + N-acetyl-α-D-glucosaminyl-diphosphodolichol | cytosol | - | (D_herbacea_M_contig222_5972_1) or (D_herbacea_M_contig1_25_1) or (D_herbacea_M_contig94_15945_1) | -
N,N'-diacetylchitobiosylpyrophosphoryldolichol synthase | N-acetyl-α-D-glucosaminyl-diphosphodolichol + UDP-N-acetyl-α-D-glucosamine => N-acetyl-β-D-glucosaminyl-(1→4)-N-acetyl-α-D-glucosaminyl-diphosphodolichol + H+ + UDP | cytosol | - | (D_herbacea_M_contig108_759_1) or (D_herbacea_M_contig43_10752_1) or (D_herbacea_M_contig136_2249_1) or (D_herbacea_M_contig2_4882_1 and D_herbacea_M_contig2_4883_1) | -
GDP-mannose-dolichol diphosphochitobiose mannosyltransferase | GDP-α-D-mannose + N-acetyl-β-D-glucosaminyl-(1→4)-N-acetyl-α-D-glucosaminyl-diphosphodolichol => β-D-Man-(1→4)-β-D-GlcNAc-(1→4)-α-D-GlcNAc-diphosphodolichol + GDP + H+ | cytosol | - | D_herbacea_M_contig39_9891_1 | -
ALG2 (gene name, ambiguous) | GDP-α-D-mannose + β-D-Man-(1→4)-β-D-GlcNAc-(1→4)-α-D-GlcNAc-diphosphodolichol => α-D-Man-(1→3)-β-D-Man-(1→4)-β-D-GlcNAc-(1→4)-α-D-GlcNAc-diphosphodolichol + GDP + H+ | cytosol | - | (D_herbacea_M_contig632_13635_1) or (D_herbacea_M_contig501_11987_1) or (D_herbacea_M_contig2_4979_1) or (D_herbacea_M_contig2_4981_1) or (D_herbacea_M_contig42_10595_1) | -
ALG2 (gene name, ambiguous) | α-D-Man-(1→3)-β-D-Man-(1→4)-β-D-GlcNAc-(1→4)-α-D-GlcNAc-diphosphodolichol + GDP-α-D-mannose => α-D-Man-(1→3)-[α-D-Man-(1→6)]-α-D-Man-(1→4)-β-D-GlcNAc-(1→4)-α-D-GlcNAc-diphosphodolichol + H+ + GDP | cytosol | - | (D_herbacea_M_contig2_4979_1) or (D_herbacea_M_contig501_11987_1) or (D_herbacea_M_contig632_13635_1) or (D_herbacea_M_contig2_4981_1) or (D_herbacea_M_contig42_10595_1) | -
ALG11 | 2 GDP-α-D-mannose + α-D-Man-(1→3)-[α-D-Man-(1→6)]-α-D-Man-(1→4)-β-D-GlcNAc-(1→4)-α-D-GlcNAc-diphosphodolichol => α-D-Man-(1→2)-α-D-Man-(1→2)-α-D-Man-(1→3)-[α-D-Man-(1→6)]-β-D-Man-(1→4)-β-D-GlcNAc-(1→4)-α-D-GlcNAc-diphosphodolichol + 2 GDP + 2 H+ | cytosol | - | (D_herbacea_M_contig5_11783_1) or (D_herbacea_M_contig464_11272_1) | -